Organism: Cerasicoccus arenae. Proteins placed by automatic annotation (unreviewed entries).

Sub-pathway: AMP from IMP
Step 1 of 2: adenylosuccinate synthase (EC 6.3.4.4). Genes: purA (GCM10007047_16650, A0A8J3DBE4)
  IMP + L-aspartate + GTP = N(6)-(1,2-dicarboxyethyl)-AMP + GDP + phosphate + 2 H(+) [RHEA:15753]
Step 2 of 2: adenylosuccinate lyase (EC 4.3.2.2). Genes: GCM10007047_31310 (A0A8J3GG81)
  N(6)-(1,2-dicarboxyethyl)-AMP = fumarate + AMP [RHEA:16853]
  (2S)-2-[5-amino-1-(5-phospho-beta-D-ribosyl)imidazole-4-carboxamido]succinate = 5-amino-1-(5-phospho-beta-D-ribosyl)imidazole-4-carboxamide + fumarate [RHEA:23920]

Pathway: AMP biosynthesis via de novo pathway (purine metabolism) in Cerasicoccus arenae.
